# Coenzyme metabolism > FMN/FAD biosynthesis > lumazine synthase (RibE)

Organism: Fragaria vesca
Source: MapMan bin assignment (PLAZA 5.0)

Genes assigned to this bin (2):
- FvH4_1g00110
- FvH4_2g10600

Identifier: 7.10.7
Parent bin: Coenzyme metabolism > FMN/FAD biosynthesis
